Coenzyme A biosynthesis in Adhaeretor mobilis

Class: Cofactor biosynthesis. Proteins placed by automatic annotation (unreviewed entries).

Sub-pathway: CoA from (R)-pantothenate
Step 1 of 5: pantothenate kinase (EC 2.7.1.33). Genes: coaX (HG15A2_47970, A0A517N2U0)
  (R)-pantothenate + ATP = (R)-4'-phosphopantothenate + ADP + H(+) [RHEA:16373]
Step 4 of 5: pantetheine-phosphate adenylyltransferase (EC 2.7.7.3). Genes: coaD (HG15A2_35390, A0A517MZC3)
  (R)-4'-phosphopantetheine + ATP + H(+) = 3'-dephospho-CoA + diphosphate [RHEA:19801]
Step 5 of 5: dephospho-CoA kinase (EC 2.7.1.24). Genes: coaE (HG15A2_30030, A0A517MXS3)
  3'-dephospho-CoA + ATP = ADP + CoA + H(+) [RHEA:18245]
